Organism: Paracoccidioides brasiliensis. Proteins placed by automatic annotation (unreviewed entries).

Sub-pathway: GMP from XMP (L-Gln route)
Step 1 of 1: GMP synthase (glutamine-hydrolyzing) (EC 6.3.5.2). Genes: PADG_06585 (C1GH49)
  XMP + L-glutamine + ATP + H2O = GMP + L-glutamate + AMP + diphosphate + 2 H(+) [RHEA:11680]

Pathway: GMP biosynthesis (purine metabolism) in Paracoccidioides brasiliensis.
